One subsystem of Gut microbiome atlas model msp_0433, a genome-scale metabolic model of unclassified Lachnospiraceae (metagenomic species pangenome msp_0433): 16 reactions.
The model file names no subsystems; reactions are grouped by the subsystem or pathway that their identifiers have in BiGG, VMH, KEGG or MetaCyc, so a group may be only a fragment of its pathway.

1. NAD+ phosphohydrolase, EC 3.6.1.22, 3.6.1.9
   H2O + NAD => AMP + Nicotinamide ribonucleotide  (cytosol)

2. ATP:nicotinamide-nucleotide adenylyltransferase, EC 2.7.7.1, 2.7.7.18
   ATP + Nicotinamide ribonucleotide <=> NAD + PPi  (cytosol)

3. Nicotinamide-D-ribonucleotide amidohydrolase, EC 3.5.1.42
   H2O + Nicotinamide ribonucleotide => NH3 + Nicotinate ribonucleotide  (cytosol)

4. Nicotinate D-ribonucleotide:pyrophosphate phosphoribosyltransferase, EC 2.4.2.11
   PPi + Nicotinate ribonucleotide <=> H+ + PRPP + Niacin  (cytosol)

5. Nicotinate D-ribonucleoside:orthophosphate ribosyltransferase, EC 2.4.2.1
   Phosphate + Nicotinate D-ribonucleoside <=> Niacin + Ribose 1-phosphate  (cytosol)

6. N-Ribosylnicotinamide:orthophosphate ribosyltransferase, EC 2.4.2.1
   Phosphate + N-Ribosylnicotinamide <=> Nicotinamide + Ribose 1-phosphate  (cytosol)

7. Nicotinamide amidohydrolase, EC 3.5.1.19
   H2O + Nicotinamide => NH3 + Niacin  (cytosol)

8. ATP:nicotinamide-nucleotide adenylyltransferase, EC 2.7.7.1, 2.7.7.18
   ATP + Nicotinate ribonucleotide <=> PPi + Deamido-NAD  (cytosol)

9. Deamino-NAD+:ammonia ligase (AMP-forming), EC 6.3.1.5
   ATP + NH3 + Deamido-NAD => NAD + PPi + AMP  (cytosol)

10. Deamido-NAD+:L-glutamine amido-ligase (AMP-forming), EC 6.3.5.1
   H2O + ATP + L-Glutamine + Deamido-NAD => NAD + PPi + AMP + L-Glutamate  (cytosol)

11. Deamino-NAD+ nucleotidohydrolase, EC 3.6.1.9, 3.6.1.22
   H2O + Deamido-NAD => AMP + Nicotinate ribonucleotide  (cytosol)

12. Nicotinate D-ribonucleotide phosphohydrolase, EC 3.1.3.5
   H2O + Nicotinate ribonucleotide => Phosphate + H+ + Nicotinate D-ribonucleoside  (cytosol)

13. Nicotinamide ribonucleotide phosphohydrolase, EC 3.1.3.5
   H2O + Nicotinamide ribonucleotide => Phosphate + H+ + N-Ribosylnicotinamide  (cytosol)

14. ATP:NAD+ 2'-phosphotransferase, EC 2.7.1.23
   ATP + NAD => NADP + ADP  (cytosol)

15. L-aspartate oxidase, EC 1.4.3.16
   O2 + L-Aspartate => H2O2 + H+ + Iminoaspartate  (cytosol)

16. 2,3-Dimethylmalate hydro-lyase, EC 4.2.1.85
   2,3-Dimethylmalate <=> H2O + Dimethylmaleic acid  (cytosol)

Subsystem: Nicotinate and nicotinamide metabolism